Target: CRYBB1
Organism: Homo sapiens
Evidence: text mining, prediction, high-throughput screens or automatic expansion of pathway diagrams; not curated as such by hand
Identifier: P53674
Protein name: Beta-crystallin B1

Text-mined or predicted regulation:
1. PROX1 (Prospero homeobox protein 1) induces transcription of CRYBB1 [ExTRI, GEREDB; PMID 14707122, 18385074, 19023449]
2. PAX6 (Paired box protein Pax-6) induces transcription of CRYBB1 [ExTRI; PMID 14707122, 9710641]
3. Transcription factors without a cited paper, each regulates transcription of CRYBB1: FOS, GATA3 [PAZAR, DoRothEA confidence D]; PRDM14 [HOCOMOCO, PAZAR, DoRothEA confidence C]; TCF12 [ENCODE-proximal]